Organism: Shigella boydii CDC 3083-94. Proteins placed by automatic annotation (unreviewed entries).

Sub-pathway: glutaryl-CoA from L-lysine
Step 6 of 6: dihydrolipoyllysine-residue succinyltransferase (EC 2.3.1.61). Genes: sucB (SbBS512_E0646, B2TUB1)
  N(6)-[(R)-dihydrolipoyl]-L-lysyl-[protein] + succinyl-CoA = N(6)-[(R)-S(8)-succinyldihydrolipoyl]-L-lysyl-[protein] + CoA [RHEA:15213]

Pathway: L-lysine degradation via saccharopine pathway (amino-acid degradation) in Shigella boydii CDC 3083-94.
